AGORA2 Actinomyces graevenitzii C83: Galactose metabolism
Organism: Actinomyces graevenitzii C83
8 reactions and 7 genes.

reaction | equation | compartment | EC | gene rule | PMID
DDPGALA: 2-dehydro-3-deoxy-6-phosphogalactonate aldolase | 2-Dehydro-3-deoxy-D-galactonate 6-phosphate <-> Glyceraldehyde 3-phosphate + Pyruvate | cytosol | 4.1.2.21 | g.26676.CDS.1463 | -
KHK3: Ketohexokinase (D-Tagatose) | ATP + D-tagatose -> ADP + H+ + D-Tagatose 1-phosphate | cytosol | - | - | -
FBA5: D-Tagatose 1-Phosphate D-Glyceraldehyde-3-Phosphate-Lyase | D-Tagatose 1-phosphate <-> Dihydroxyacetone phosphate + D-Glyceraldehyde | cytosol | - | - | -
LACZ: b-galactosidase | H2O + Lactose -> D-Galactose + D-glucose | cytosol | 3.2.1.23 | g.26676.CDS.1535 or g.26676.CDS.1535 | -
GALK: Galactokinase | ATP + D-Galactose -> ADP + D-galactopyranose 1-phosphate + H+ | cytosol | 2.7.1.6 | g.26676.CDS.460 or g.26676.CDS.1515 | -
UGLT: UDPglucose-Hexose-1-Phosphate Uridylyltransferase | D-galactopyranose 1-phosphate + UDPglucose <-> D-Glucose 1-phosphate + UDP-D-galactose(2-) | cytosol | 2.7.7.12 | - | -
GALU: UTP-Glucose-1-Phosphate Uridylyltransferase | D-Glucose 1-phosphate + H+ + UTP <-> Diphosphate + UDPglucose | cytosol | 2.7.7.9 | g.26676.CDS.11 | -
UDPG4E: UDPglucose 4-Epimerase | UDPglucose <-> UDP-D-galactose(2-) | cytosol | 5.1.3.2 | g.26676.CDS.899 or g.26676.CDS.144 | -